Organism: Rossellomorea aquimaris. Proteins placed by automatic annotation (unreviewed entries).

Sub-pathway: (S)-malate from fumarate
Step 1 of 1: fumarate hydratase (EC 4.2.1.2). Genes: fumC (BHE18_14400, A0A1J6W942)
  (S)-malate = fumarate + H2O [RHEA:12460]

Sub-pathway: oxaloacetate from (S)-malate (quinone route)
Step 1 of 1: malate dehydrogenase (quinone) (EC 1.1.5.4). Genes: mqo (BHE18_15900, A0A1J6W3J6)
  (S)-malate + a quinone = a quinol + oxaloacetate [RHEA:46012]

Sub-pathway: isocitrate from oxaloacetate
Step 1 of 2: citrate synthase (unknown stereospecificity) (EC 2.3.3.16); citrate (Si)-synthase (EC 2.3.3.1). Genes: BHE18_20160 (A0A1J6VZT5)
  oxaloacetate + acetyl-CoA + H2O = citrate + CoA + H(+) [RHEA:16845]
Step 2 of 2: aconitate hydratase (EC 4.2.1.3). Genes: BHE18_04535 (A0A1J6W2U1)
  citrate = D-threo-isocitrate [RHEA:10336]

Sub-pathway: succinate from succinyl-CoA (ligase route)
Step 1 of 1: succinate--CoA ligase (ADP-forming) (EC 6.2.1.5); succinate--CoA ligase (GDP-forming) (EC 6.2.1.4). Genes: sucD (BHE18_06305, A0A1J6W3U9), sucC (BHE18_06310, A0A1J6WVJ8)
  succinate + ATP + CoA = succinyl-CoA + ADP + phosphate [RHEA:17661]
  GTP + succinate + CoA = succinyl-CoA + GDP + phosphate [RHEA:22120]

Pathway: tricarboxylic acid cycle (carbohydrate metabolism) in Rossellomorea aquimaris.
